L-serine biosynthesis in Nitrososphaera viennensis EN76

Class: Amino-acid biosynthesis. Proteins placed by automatic annotation (unreviewed entries).

Other members. Genes: serB (NVIE_008210, A0A060HHJ7)
